Folate biosynthesis in Leptothermofonsia sichuanensis E412

Genome GCF_019891175.1 (Cyanobacteriota); 6 of 9 orthologous groups present.

- FolE, GTP cyclohydrolase I (COG0302; EC 3.5.4.16): J5X98_RS02310 (WP_223048579.1, 234 aa)
- FolB, Dihydroneopterin aldolase (COG1539; EC 4.1.2.25): J5X98_RS20845 (WP_223047019.1, 129 aa)
- FolK, 7,8-dihydro-6-hydroxymethylpterin-pyrophosphokinase (COG0801; EC 2.7.6.3): J5X98_RS01290 (WP_223048413.1, 182 aa)
- FolP, Dihydropteroate synthase (COG0294; EC 2.5.1.15): J5X98_RS02010 (WP_223050504.1, 285 aa), J5X98_RS08300 (WP_223049573.1, 127 aa)
- FolC, Folylpolyglutamate synthase/Dihydrofolate synthase (COG0285; EC 6.3.2.12;EC 6.3.2.17): J5X98_RS08440 (WP_225938386.1, 461 aa)
- FolA, Dihydrofolate reductase (COG0262; EC 1.5.1.3): J5X98_RS03515 (WP_223048777.1, 198 aa), J5X98_RS20200 (WP_223046916.1, 204 aa)
Not found in this genome: FolE2 (COG1469), NIF3 (COG0327), PhoA (COG1785)
